One subsystem of EMBL GEMs Amycolatopsis balhimycina FH 1894 DSM 44591, a genome-scale metabolic model of Amycolatopsis balhimycina FH 1894 DSM 44591: 10 reactions and 13 genes.
The model file names no subsystems; reactions are grouped by the subsystem or pathway that their identifiers have in BiGG, VMH, KEGG or MetaCyc, so a group may be only a fragment of its pathway.

1. Glucose 6-phosphate dehydrogenase, EC 1.1.1.49
   D-Glucose 6-phosphate + NADP+ ⇌ 6-phospho-D-glucono-1,5-lactone + H+ + NADPH  (cytosol)
   Genes: WP_020645276.1

2. 6-phosphogluconolactonase, EC 3.1.1.31
   6-phospho-D-glucono-1,5-lactone + H2O → 6-Phospho-D-gluconate + H+  (cytosol)
   Genes: WP_020645274.1

3. 6-phosphogluconate dehydratase, EC 4.2.1.12
   6-Phospho-D-gluconate → 2-Dehydro-3-deoxy-D-gluconate 6-phosphate + H2O  (cytosol)
   Genes: WP_020641548.1 or WP_084642161.1

4. 2-dehydro-3-deoxy-phosphogluconate aldolase, EC 4.1.2.55
   2-Dehydro-3-deoxy-D-gluconate 6-phosphate → Glyceraldehyde 3-phosphate + Pyruvate  (cytosol)
   Genes: WP_020644820.1

5. Transaldolase, EC 2.2.1.2
   Glyceraldehyde 3-phosphate + Sedoheptulose 7-phosphate ⇌ D-Erythrose 4-phosphate + D-Fructose 6-phosphate  (cytosol)
   Genes: WP_020645278.1

6. Transketolase, EC 2.2.1.1
   D-Erythrose 4-phosphate + D-Xylulose 5-phosphate ⇌ D-Fructose 6-phosphate + Glyceraldehyde 3-phosphate  (cytosol)
   Genes: WP_026469241.1 or (WP_020646479.1 and WP_084641982.1)

7. Transketolase, EC 2.2.1.1
   Alpha-D-Ribose 5-phosphate + D-Xylulose 5-phosphate ⇌ Glyceraldehyde 3-phosphate + Sedoheptulose 7-phosphate  (cytosol)
   Genes: WP_026469241.1 or (WP_020646479.1 and WP_084641982.1)

8. Phosphogluconate dehydrogenase, EC 1.1.1.44
   6-Phospho-D-gluconate + NADP+ → CO2 + NADPH + D-Ribulose 5-phosphate  (cytosol)
   Genes: WP_020642550.1 or WP_020642978.1

9. Ribulose 5-phosphate 3-epimerase, EC 5.1.3.1
   D-Ribulose 5-phosphate ⇌ D-Xylulose 5-phosphate  (cytosol)
   Genes: WP_020645239.1

10. Ribose-5-phosphate isomerase, EC 5.3.1.6
   Alpha-D-Ribose 5-phosphate ⇌ D-Ribulose 5-phosphate  (cytosol)
   Genes: WP_020645569.1

Subsystem: Pentose phosphate pathway